MapMan bin: Protein homeostasis > ubiquitin-proteasome system > ubiquitin-fold protein conjugation > ubiquitin conjugation (ubiquitylation) > ubiquitin-ligase E3 activities > U-Box E3 ligase activities > bifunctional co-chaperone and E3 ubiquitin ligase (CHIP)
Species: Utricularia gibba
Database: MapMan bin assignment (PLAZA 5.0)
Identifier: 19.2.2.1.4.2.3
Parent bin: Protein homeostasis > ubiquitin-proteasome system > ubiquitin-fold protein conjugation > ubiquitin conjugation (ubiquitylation) > ubiquitin-ligase E3 activities > U-Box E3 ligase activities

Genes assigned to this bin (2):
- unitig_46.g18245
- unitig_26.g9561
